Phenylacetate degradation in Paraburkholderia eburnea

Class: Aromatic compound metabolism. Proteins placed by automatic annotation (unreviewed entries).

Member: phenylacetate--CoA ligase (EC 6.2.1.30). Genes: B0G62_1336 (A0A2S4LSL6)
  2-phenylacetate + ATP + CoA = phenylacetyl-CoA + AMP + diphosphate [RHEA:20956]
